Organism: Anser cygnoides. Proteins placed by automatic annotation (unreviewed entries).

Sub-pathway: L-glutamate 5-semialdehyde from L-glutamate
Step 2 of 2: glutamate-5-semialdehyde dehydrogenase (EC 1.2.1.41). Genes: ENSACDG00005007661.1 (A0A8B9DUR3)
  L-glutamate 5-semialdehyde + phosphate + NADP(+) = L-glutamyl 5-phosphate + NADPH + H(+) [RHEA:19541]

Sub-pathway: L-glutamate 5-semialdehyde from L-ornithine
Step 1 of 1: ornithine aminotransferase (EC 2.6.1.13). Genes: OAT (A0A8B9DA92)
  a 2-oxocarboxylate + L-ornithine = L-glutamate 5-semialdehyde + an L-alpha-amino acid [RHEA:13877]
  L-ornithine + 2-oxoglutarate = L-glutamate 5-semialdehyde + L-glutamate [RHEA:25160]

Sub-pathway: L-proline from L-glutamate 5-semialdehyde
Step 1 of 1: pyrroline-5-carboxylate reductase (EC 1.5.1.2). Genes: PYCR1 (A0A8B9EBR9)
  L-proline + NAD(+) = (S)-1-pyrroline-5-carboxylate + NADH + 2 H(+) [RHEA:14105]
  L-proline + NADP(+) = (S)-1-pyrroline-5-carboxylate + NADPH + 2 H(+) [RHEA:14109]
Step 1 of 1: pyrroline-5-carboxylate reductase (EC 1.5.1.2). Genes: ENSACDG00005008311.1 (A0A8B9DTR0)
  L-proline + NADP(+) = (S)-1-pyrroline-5-carboxylate + NADPH + 2 H(+) [RHEA:14109]
  L-proline + NAD(+) = (S)-1-pyrroline-5-carboxylate + NADH + 2 H(+) [RHEA:14105]

Pathway: L-proline biosynthesis (amino-acid biosynthesis) in Anser cygnoides.
